Organism: Penicillium expansum. Proteins placed by automatic annotation (unreviewed entries).

Sub-pathway: L-glutamate from L-proline
Step 2 of 2: L-glutamate gamma-semialdehyde dehydrogenase (EC 1.2.1.88). Genes: PEX2_030100 (A0A0A2I8B0), PEX2_056030 (A0A0A2JCS6), PEX2_092180 (A0A0A2L337)
  L-glutamate 5-semialdehyde + NAD(+) + H2O = L-glutamate + NADH + 2 H(+) [RHEA:30235]

Pathway: L-proline degradation into L-glutamate (amino-acid degradation) in Penicillium expansum.
